One subsystem of 1307414.3 (emmamglass/ProbioticsAndWomensHealth), a genome-scale metabolic model of Vibrio injensis: 16 reactions and 12 genes.
The model file names no subsystems; reactions are grouped by the subsystem or pathway that their identifiers have in BiGG, VMH, KEGG or MetaCyc, so a group may be only a fragment of its pathway.
Identifiers like mln:A9174_14015 are KEGG genes, often of other species, which seem to stand in for this genome's matching genes.

1. 2-(Acetamidomethylene)Succinate Amidohydrolase (Deaminating, Decarboxylating), EC 3.5.1.29
   2-(Acetamidomethylene)succinate + 2 H2O + H+ -> NH3 + Acetate + 4-Oxobutanoate + CO2  (cytosol)
   Genes: mln:A9174_14015

2. O-Phospho-4-hydroxy-L-threonine:2-oxoglutarate aminotransferase, EC 2.6.1.52
   4-(Phosphonooxy)-threonine + 2-Oxoglutarate <-> 2-Oxo-3-hydroxy-4-phosphobutanoate + L-Glutamate  (cytosol)
   Genes: vfl:AL536_14975

3. 4-phospho-D-erythronate:NAD+ 2-oxidoreductase, EC 1.1.1.290
   4-Phosphoerythronate + NAD <-> 2-Oxo-3-hydroxy-4-phosphobutanoate + NADH + H+  (cytosol)
   Genes: vfu:vfu_A01215

4. O-Phospho-4-hydroxy-L-threonine phospho-lyase (adding water), EC 4.2.3.1
   H2O + 4-(Phosphonooxy)-threonine -> 4-Hydroxy-L-threonine + Phosphate  (cytosol)
   Genes: vfl:AL536_17670

5. 2.7.1.35 (Plastidal), EC 2.7.1.-
   Pyridoxol + ATP <-> Pyridoxine phosphate + ADP + H+  (cytosol)
   Genes: vqi:CCZ37_12155

6. 1.4.3.5 (Plastidal)
   O2 + Pyridoxine phosphate -> Pyridoxal phosphate + H2O2  (cytosol)
   Genes: vvm:VVMO6_04513

7. Rxnbwi-11.D, EC 2.7.1.35
   Pyridoxal + ATP <-> Pyridoxal phosphate + ADP + H+  (cytosol)
   Genes: vqi:CCZ37_12155

8. 2.7.1.35 (Plastidal)
   PM + ATP <-> Pyridoxamine phosphate + ADP + H+  (cytosol)
   Genes: vqi:CCZ37_12155

9. 1.4.3.5 (Plastidal)
   H2O + O2 + Pyridoxamine phosphate -> NH3 + Pyridoxal phosphate + H2O2  (cytosol)
   Genes: vvm:VVMO6_04513

10. D-erythrose 4-phosphate:NAD+ oxidoreductase, EC 1.2.1.72
   H2O + NAD + D-Erythrose4-phosphate <-> 4-Phosphoerythronate + NADH + 2 H+  (cytosol)
   Genes: vau:VANGNB10_cI0348

11. NAD-dependent threonine 4-phosphate dehydrogenase, EC 1.1.1.262
   NAD + 4-(Phosphonooxy)-threonine <-> 2-Amino-3-oxo-4-phosphonooxybutyrate + NADH + H+  (cytosol)
   Genes: rhj:HZY79_12550 or vfl:AL536_18585

12. rxn05116
   H+ + 2-Amino-3-oxo-4-phosphonooxybutyrate -> 3-Amino-2-oxopropyl phosphate + CO2  (cytosol)
   Genes: rhj:HZY79_12550 or vfl:AL536_18585

13. pyridoxine 5'-phosphate synthase, EC 2.6.99.2
   3-Amino-2-oxopropyl phosphate + 1-deoxy-D-xylulose5-phosphate -> 2 H2O + Phosphate + H+ + Pyridoxine phosphate  (cytosol)
   Genes: ctt:CtCNB1_0984 or vfl:AL536_08005

14. Pyridoxine:oxygen oxidoreductase (deaminating), EC 1.1.3.12, 1.4.3.5
   O2 + Pyridoxol -> H2O2 + Pyridoxal  (cytosol)
   Genes: vvm:VVMO6_04513

15. PYRIDOXINE-4-DEHYDROGENASE-RXN, EC 1.1.1.65
   NADP + Pyridoxol <-> NADPH + H+ + Pyridoxal  (cytosol)
   Genes: smon:AWR27_24325

16. Pyridoxamine:oxygen oxidoreductase (deaminating), EC 1.4.3.5
   PM + H2O + O2 -> NH3 + H2O2 + Pyridoxal  (cytosol)
   Genes: vvm:VVMO6_04513

Subsystem: Vitamin B6 metabolism